Scf00003.g605 targets
Utricularia gibba, PlantRegMap

Method: promoter scan with the factor's binding motif, no further support

Genes with the motif in their promoter (334):
Scf00301.g15029, Scf00653.g20493, Scf00063.g6376, Scf00021.g2957, Scf00090.g7909, Scf00038.g4484, Scf00062.g6287, Scf00658.g20553, Scf00047.g5250, Scf01108.g23747, Scf00082.g7493, Scf00172.g11452, Scf00218.g12937, Scf00038.g4532, Scf00972.g23043, Scf00406.g17125, Scf01732.g25286, Scf00841.g22168, Scf00552.g19366, Scf00193.g12098, Scf00449.g17876, Scf01130.g23854, Scf00114.g9143, ctg10590.g26644, Scf00508.g18789,
Scf00575.g19670, Scf00057.g5958, Scf00034.g4138, Scf00001.g117, Scf00193.g12099, Scf00019.g2644, Scf00296.g14910, Scf00040.g4649, Scf00682.g20767, Scf00001.g376, Scf00149.g10626, Scf00026.g3394, Scf00777.g21663, Scf00076.g7138, Scf00192.g12040, Scf00196.g12176, Scf00135.g10121, Scf01655.g25183, Scf00054.g5732, Scf01625.g25149, Scf01086.g23653, Scf00179.g11647, Scf00016.g2300, Scf00128.g9809, Scf00141.g10326,
Scf00229.g13229, Scf00279.g14501, Scf00637.g20315, Scf00932.g22795, Scf00653.g20492, Scf00322.g15449, Scf00109.g8891, Scf00116.g9243, Scf00494.g18591, Scf00001.g205, Scf01314.g24483, Scf00121.g9471, Scf00116.g9258, Scf00045.g5051, Scf00027.g3498, Scf00110.g8935, Scf01135.g23875, Scf00487.g18482, Scf00353.g16104, Scf00154.g10802, Scf00310.g15213, ctg14225.g26988, Scf00112.g9045, Scf00156.g10879, Scf00194.g12113,
Scf00052.g5632, Scf00021.g2899, Scf00702.g20962, Scf01440.g24821, Scf00811.g21948, Scf00102.g8561, Scf00063.g6391, Scf00042.g4797, Scf01577.g25083, Scf00199.g12323, Scf00060.g6156, Scf00786.g21752, Scf02711.g25985, Scf00248.g13729, Scf01773.g25337, Scf04548.g26498, Scf00036.g4362, Scf00087.g7741, Scf00475.g18275, Scf00013.g1954, Scf00295.g14888, Scf00024.g3168, ctg39363.g28066, Scf00282.g14582, Scf00124.g9634,
Scf00947.g22885, Scf00036.g4323, Scf00053.g5658, Scf00196.g12177, Scf00058.g6050, ctg10590.g26645, Scf00039.g4560, Scf01331.g24541, Scf00421.g17387, Scf00642.g20379, Scf00281.g14570, Scf00332.g15664, Scf00349.g16012, Scf00088.g7825, Scf00086.g7669, Scf00494.g18592, Scf00459.g18041, Scf00123.g9580, Scf00167.g11283, Scf00479.g18320, Scf00004.g815, Scf01252.g24307, Scf00268.g14224, Scf00033.g4091, Scf00065.g6497,
ctg20310.g27386, Scf00003.g658, Scf00255.g13908, Scf00106.g8783, Scf00009.g1484, Scf00043.g4938, Scf00473.g18252, Scf00150.g10658, Scf00031.g3936, ctg10767.g26672, Scf00130.g9900, Scf00157.g10907, Scf00323.g15461, Scf00723.g21155, Scf00843.g22182, Scf00043.g4950, Scf04288.g26426, Scf00020.g2776, Scf00413.g17232, Scf00284.g14643, Scf00188.g11918, Scf00493.g18564, Scf00213.g12766, Scf00084.g7600, Scf00421.g17389,
Scf00146.g10463, Scf00531.g19083, ctg43722.g28164, Scf00057.g5971, Scf00107.g8824, Scf00676.g20725, Scf00001.g260, Scf00417.g17330, Scf00093.g8101, Scf00260.g14019, Scf03971.g26345, Scf00014.g2114, Scf00051.g5497, Scf00003.g683, Scf00074.g6977, Scf00071.g6836, Scf00067.g6628, Scf00825.g22051, Scf00237.g13487, Scf00188.g11940, Scf00570.g19594, Scf00021.g2944, Scf00375.g16518, Scf01076.g23601, Scf00345.g15917,
Scf00015.g2188, Scf00053.g5657, Scf00825.g22045, Scf00863.g22324, Scf00046.g5192, Scf00595.g19886, Scf00136.g10143, Scf00256.g13928, Scf00030.g3780, Scf00185.g11831, Scf00411.g17199, Scf00293.g14812, Scf00495.g18618, Scf01190.g24103, Scf00036.g4342, Scf01090.g23672, Scf00124.g9631, Scf00116.g9276, Scf00511.g18836, Scf00093.g8105, Scf00001.g200, Scf00081.g7431, Scf02577.g25920, Scf00117.g9321, Scf00001.g107,
Scf00045.g5076, Scf00003.g681, Scf00007.g1291, Scf00002.g564, Scf00089.g7886, ctg14281.g26990, Scf00265.g14145, Scf00032.g3983, Scf00197.g12238, Scf00489.g18533, Scf00296.g14931, Scf00567.g19540, Scf00581.g19729, Scf00570.g19595, Scf00090.g7896, Scf00004.g897, Scf00004.g896, Scf00123.g9611, Scf00530.g19064, Scf00332.g15665, Scf00045.g5052, Scf00265.g14146, Scf00003.g589, Scf00444.g17800, Scf00403.g17061,
Scf00205.g12524, Scf00023.g3096, Scf00334.g15701, Scf00349.g16000, Scf00333.g15673, Scf00057.g5965, Scf00229.g13228, ctg13473.g26928, Scf00495.g18619, Scf00687.g20804, Scf00204.g12470, Scf00011.g1792, Scf00003.g684, Scf00184.g11793, Scf00182.g11727, Scf00947.g22886, Scf00524.g19013, Scf00140.g10293, Scf00014.g2125, Scf00090.g7908, ctg51103.g28306, Scf00003.g707, Scf00932.g22796, Scf00411.g17212, Scf00098.g8362,
Scf01424.g24783, Scf00021.g2883, Scf00062.g6350, Scf00211.g12686, Scf00119.g9392, Scf00445.g17811, Scf00001.g40, Scf00031.g3848, Scf00296.g14909, Scf00324.g15481, Scf00192.g12067, Scf01399.g24715, Scf00003.g680, Scf02608.g25939, Scf00106.g8750, Scf00073.g6934, Scf00081.g7441, Scf00155.g10837, Scf01230.g24240, Scf00506.g18765, Scf00036.g4363, Scf00020.g2830, Scf00669.g20663, Scf00619.g20135, Scf00153.g10758,
ctg43806.g28168, Scf00196.g12178, Scf00495.g18604, Scf00020.g2827, Scf00268.g14229, Scf00140.g10256, Scf00001.g220, Scf00057.g5953, Scf00006.g1198, Scf00110.g8949, Scf00002.g547, Scf00341.g15854, Scf00107.g8823, Scf00469.g18195, Scf01161.g24003, Scf00300.g15012, Scf00112.g9072, Scf00016.g2330, Scf00564.g19509, Scf00580.g19724, Scf00094.g8168, Scf00341.g15850, Scf01614.g25133, Scf01328.g24532, Scf00818.g22004,
Scf00564.g19510, Scf00155.g10813, Scf00040.g4650, Scf00058.g6049, Scf01137.g23884, Scf00079.g7272, Scf00323.g15460, Scf00153.g10772, Scf00226.g13163, Scf00021.g2976, Scf00044.g4996, Scf00423.g17426, Scf00575.g19671, Scf00510.g18815, Scf00002.g548, Scf00452.g17911, Scf00710.g21039, Scf00003.g708, ctg10216.g26613, Scf00489.g18519, ctg39657.g28076, Scf00268.g14231, Scf00040.g4667, Scf00064.g6490, Scf01242.g24284,
Scf00494.g18588, Scf00459.g18050, Scf00020.g2845, Scf00213.g12765, Scf00599.g19932, Scf01411.g24744, Scf02852.g26035, Scf00413.g17236, Scf00022.g3029
